Tetrahydrofolate biosynthesis in Nonlabens marinus S1-08

Class: Cofactor biosynthesis. Proteins placed by automatic annotation (unreviewed entries).

Sub-pathway: 2-amino-4-hydroxy-6-hydroxymethyl-7,8-dihydropteridine diphosphate from 7,8-dihydroneopterin triphosphate
Step 3 of 4: dihydroneopterin aldolase (EC 4.1.2.25). Genes: NMS_0822 (W8VZM4)
  7,8-dihydroneopterin = 6-hydroxymethyl-7,8-dihydropterin + glycolaldehyde [RHEA:10540]

Not placed at a step:
Other members. Genes: NMS_0644 (W8VUJ5), NMS_1098 (W8VWW3)
